TCA cycle in Candidatus Izimaplasma bacterium HR1

Genome GCA_000755705.1 (Mycoplasmota); 4 of 16 orthologous groups present.

- TtdA, Fumarate hydratase class I, N-terminal domain (COG1951; EC 4.2.1.2): KQ51_00326 (AIO18214.1, 279 aa), KQ51_00732 (AIO18612.1, 289 aa)
- FumA, Fumarate hydratase class I, C-terminal domain (COG1838; EC 4.2.1.2): KQ51_00327 (AIO18215.1, 171 aa), KQ51_00731 (AIO18611.1, 167 aa)
- Mdh, Malate dehydrogenase (COG0039; EC 1.1.1.37): KQ51_01068 (AIO18947.1, 314 aa)
- AllD, Malate dehydrogenase (COG2055; EC 1.1.1.37): KQ51_00747 (AIO18627.1, 367 aa)
Not found in this genome: GltA (COG0372), AcnA (COG1048), AcnB (COG1049), Icd (COG0538), IcdM (COG2838), LeuB (COG0473), SucA (COG0567), SucD (COG0074), SucC (COG0045), SdhA (COG1053), SdhB/FrdB (COG0479), FumC (COG0114)
